# Photosynthesis > calvin cycle > ribulose-1,5-bisphosphat carboxylase/oxygenase (RuBisCo) activity > RuBisCo heterodimer

Organism: Allium sativum
Source: MapMan bin assignment (PLAZA 5.0)

Photosynthesis > calvin cycle > ribulose-1,5-bisphosphat carboxylase/oxygenase (RuBisCo) activity > RuBisCo heterodimer > large subunit (8):
Asa7G00665, Asa2G04578, Asa7G02943, Asa5G05937, Asa0G02554, Asa3G03623, Asa4G00082, Asa5G04013

Photosynthesis > calvin cycle > ribulose-1,5-bisphosphat carboxylase/oxygenase (RuBisCo) activity > RuBisCo heterodimer > small subunit (16):
- Asa0G01464
- Asa0G02389
- Asa0G03464
- Asa0G04345
- Asa0G05568
- Asa0G05569
- Asa2G04288
- Asa2G04289
- Asa2G04290
- Asa4G02331
- Asa4G06008
- Asa4G06011
- Asa4G06012
- Asa4G06013
- Asa4G06138
- Asa6G00062

Identifier: 1.2.1.1
Parent bin: Photosynthesis > calvin cycle > ribulose-1,5-bisphosphat carboxylase/oxygenase (RuBisCo) activity
Child terms with annotated genes: Photosynthesis > calvin cycle > ribulose-1,5-bisphosphat carboxylase/oxygenase (RuBisCo) activity > RuBisCo heterodimer > large subunit (8); Photosynthesis > calvin cycle > ribulose-1,5-bisphosphat carboxylase/oxygenase (RuBisCo) activity > RuBisCo heterodimer > small subunit (16)
